MapMan bin: Coenzyme metabolism > molybdenum cofactor biosynthesis > precursor Z biosynthesis > accessory protein (CNX3)
Species: Asparagus officinalis
Database: MapMan bin assignment (PLAZA 5.0)
Identifier: 7.1.1.2
Parent bin: Coenzyme metabolism > molybdenum cofactor biosynthesis > precursor Z biosynthesis

Genes assigned to this bin (1):
- evm.TU.AsparagusV1_05.36.V1.1
